Organism: Aegilops tauschii
Source: MapMan bin assignment (PLAZA 5.0)

Component LFR (1):
AET6Gv20552200

Component G2481-1 (1):
AET1Gv20552800

Component DSSP-related (1):
AET4Gv20615200

Component LUH (3):
AET3Gv20270400, AET3Gv20536000, AET5Gv21240400

MapMan bin: Chromatin organisation > nucleosome remodeling > SWI/SNF chromatin remodeling complexes > plant-specific components
Identifier: 12.4.1.3
Parent bin: Chromatin organisation > nucleosome remodeling > SWI/SNF chromatin remodeling complexes
Child terms with annotated genes: Chromatin organisation > nucleosome remodeling > SWI/SNF chromatin remodeling complexes > plant-specific components > component LFR (1); Chromatin organisation > nucleosome remodeling > SWI/SNF chromatin remodeling complexes > plant-specific components > component G2481-1 (1); Chromatin organisation > nucleosome remodeling > SWI/SNF chromatin remodeling complexes > plant-specific components > component DSSP-related (1); Chromatin organisation > nucleosome remodeling > SWI/SNF chromatin remodeling complexes > plant-specific components > component LUH (3)
